MapMan bin: Protein homeostasis > ubiquitin-proteasome system > membrane-associated protein degradation > ER-associated protein degradation (ERAD) > substrate processing > ubiquitin-binding adaptor (UFD3)
Species: Marchantia polymorpha
Database: MapMan bin assignment (MapMan store resource 538)
Identifier: 19.2.4.2.3.2
Parent bin: Protein homeostasis > ubiquitin-proteasome system > membrane-associated protein degradation > ER-associated protein degradation (ERAD) > substrate processing

Genes assigned to this bin (1):
- mapoly0131s0025
